# Protein homeostasis > ubiquitin-proteasome system > ubiquitin-fold protein conjugation > SUMO conjugation (sumoylation) > SUMO E3 ligase activities > E3 ligase (HPY2/NSE2)

Organism: Ceratophyllum demersum
Source: MapMan bin assignment (PLAZA 5.0)

Genes assigned to this bin (1):
- CDE08G0579

Identifier: 19.2.2.2.4.2
Parent bin: Protein homeostasis > ubiquitin-proteasome system > ubiquitin-fold protein conjugation > SUMO conjugation (sumoylation) > SUMO E3 ligase activities
